Cell cycle organisation > DNA replication > initiation > MCM8-9 auxiliary complex
Brassica napus, MapMan bin assignment (PLAZA 5.0)

Identifier: 13.2.2.2
Parent bin: Cell cycle organisation > DNA replication > initiation
Child terms with annotated genes: Cell cycle organisation > DNA replication > initiation > MCM8-9 auxiliary complex > component MCM8 (2); Cell cycle organisation > DNA replication > initiation > MCM8-9 auxiliary complex > component MCM9 (2)

Cell cycle organisation > DNA replication > initiation > MCM8-9 auxiliary complex > component MCM8 (2):
A05p39400, C05p58430

Cell cycle organisation > DNA replication > initiation > MCM8-9 auxiliary complex > component MCM9 (2):
C03p55990, A03p45130
